DNA replication - Cyclonatronum proteinivorum
KEGG pathway cprv03030
Organism: Cyclonatronum proteinivorum (Prokaryotes > Bacteria > Balneolota > Cyclonatronum)
Projected from a reference pathway through KEGG orthologs, so not all of it need apply to this organism.
Class: Genetic Information Processing > Replication and repair

A complex network of interacting proteins and enzymes is required for DNA replication. Generally, DNA replication follows a multistep enzymatic pathway. At the DNA replication fork, a DNA helicase (DnaB or MCM complex) precedes the DNA synthetic machinery and unwinds the duplex parental DNA in cooperation with the SSB or RPA. On the leading strand, replication occurs continuously in a 5 to 3 direction, whereas on the lagging strand, DNA replication occurs discontinuously by synthesis and joining of short Okazaki fragments. In prokaryotes, the leading strand replication apparatus consists of a DNA polymerase (pol III core), a sliding clamp (beta), and a clamp loader (gamma delta complex). The DNA primase (DnaG) is needed to form RNA primers. Normally, during replication of the lagging-strand DNA template, an RNA primer is removed either by an RNase H or by the 5 to 3 exonuclease activity of DNA pol I, and the DNA ligase joins the Okazaki fragments. In eukaryotes, three DNA polymerases (alpha, delta, and epsilon) have been identified. DNA primase forms a permanent complex with DNA polymerase alpha. PCNA and RFC function as a clamp and a clamp loader. FEN 1 and RNase H1 remove the RNA from the Okazaki fragments and DNA ligase I joins the DNA.

## Genes
CYPRO_2182: DNA polymerase-3 subunit epsilon [K02342; EC 2.7.7.7]
CYPRO_2353: DNA polymerase III, alpha subunit [K02337; EC 2.7.7.7]
CYPRO_0528: DNA polymerase-3 subunit gamma/tau [K02343; EC 2.7.7.7]
CYPRO_2386: DNA polymerase-3 subunit delta' [K02341; EC 2.7.7.7]
CYPRO_1697: DNA polymerase III, delta subunit [K02340; EC 2.7.7.7]
CYPRO_1073: DNA polymerase III, beta subunit [K02338; EC 2.7.7.7]
CYPRO_2139: primary replicative DNA helicase [K02314; EC 5.6.2.3]
CYPRO_1854: DNA primase [K02316; EC 2.7.7.101]
CYPRO_0340: single-strand binding protein [K03111]
CYPRO_3019: ribonuclease HI [K03469; EC 3.1.26.4]
CYPRO_2615: RNase HII [K03470; EC 3.1.26.4]
CYPRO_2498: DNA polymerase I [K02335; EC 2.7.7.7]
CYPRO_2962: DNA ligase (NAD+) [K01972; EC 6.5.1.2]
